Pyrimidine biosynthesis in Tannerella forsythia 92A2

Genome GCF_000238215.1 (Bacteroidota); 8 of 10 orthologous groups present.

- PyrB, Asparta (COG0540; Hte carbamoyltransferase, catalytic subunit): BFO_RS03750 (WP_014224280.1, 310 aa)
- AllB, Dihydroorotase (COG0044; EC 3.5.2.3): BFO_RS10885 (WP_041591320.1, 460 aa)
- PyrD, Dihydroorotate dehydrogenase (COG0167; EC 1.3.5.2): BFO_RS00100 (WP_014223508.1, 304 aa), BFO_RS01110 (WP_014223711.1, 325 aa)
- PyrE, Orotate phosphoribosyltransferase (COG0461; EC 2.4.2.10): BFO_RS02115 (WP_014223927.1, 212 aa)
- PyrF, Orotidine-5'-phosphate decarboxylase (COG0284; EC 4.1.1.23): BFO_RS05955 (WP_041590721.1, 274 aa)
- Adk, Adenylate kinase (COG0563; EC 2.7.4.3): BFO_RS09390 (WP_014225463.1, 192 aa)
- PyrH, Uridylate kinase (COG0528; EC 2.7.4.22): BFO_RS04240 (WP_041590666.1, 236 aa)
- PyrG, CTP synthase (UTP-ammonia lyase) (COG0504; EC 6.3.4.2): BFO_RS11330 (WP_014225877.1, 534 aa)
Not found in this genome: PyrC (COG0418), Ndk (COG0105)
